# Mycobacterium basiliense DSM 104308

Carbohydrate-active enzymes of this genome, by CAZy family (locus or protein name [GenBank protein]).
Taxonomy ID: 2094119
Lineage: cellular organisms; Bacteria; Bacillati; Actinomycetota; Actinomycetes; Mycobacteriales; Mycobacteriaceae; Mycobacterium
Glycoside Hydrolases (GH) in 38 proteins; GlycosylTransferases (GT) in 47 proteins; Carbohydrate Esterases (CE) in 18 proteins; Carbohydrate-Binding Modules (CBM) in 9 proteins

GH3
  MB901379_00408 [VDM86881.1]
  MB901379_00340 (BglB) [VDM86814.1]
GH5
  MB901379_01376 [VDM87826.1]
GH6
  MB901379_00093 (CenA) [VDM86574.1]
GH13
  MB901379_02213 (TreY) [VDM88650.1]
  MB901379_03383 (MalL) (fragment) [VDM89800.1]
  MB901379_00244 (TreS) [VDM86719.1]
  MB901379_03535 (GlgE) [VDM89948.1]
  MB901379_02549 (NplT) [VDM88982.1]
GH15
  MB901379_03303 [VDM89722.1]
  MB901379_01460 [VDM87909.1]
GH16
  MB901379_00475 (GlcA) [VDM86946.1]
  MB901379_02686 [VDM89119.1]
GH18
  MB901379_01832 (Chia_1) [VDM88275.1]
GH29
  MB901379_02632 [VDM89065.1]
GH38
  MB901379_00842 (MngB) [VDM87303.1]
GH57
  MB901379_01495 [VDM87944.1]
GH65
  MB901379_01007 (TreP) [VDM87465.1]
  MB901379_02085 [VDM88523.1]
GH76
  MB901379_00558 [VDM87025.1]
GH77
  MB901379_02452 (MalQ) [VDM88886.1]
GH92
  MB901379_00808 [VDM87272.1]
GH178
  MB901379_02702 [VDM89135.1]
GH183
  MB901379_02388 [VDM88822.1]
  MB901379_04631 [VDM91019.1]
GHnc
  MB901379_03672 [VDM90079.1]
  MB901379_03913 [VDM90316.1]
  MB901379_04895 [VDM91276.1]
  MB901379_02566 (RpfC) [VDM88999.1]
  MB901379_03359 (RpfE) (fragment) [VDM89778.1]
  MB901379_03440 [VDM89854.1]
  MB901379_02697 [VDM89130.1]
GT1
  MB901379_01794 [VDM88238.1]
  MB901379_00113 [VDM86594.1]
  MB901379_01568 (fragment) [VDM88014.1]
  MB901379_02189 [VDM88626.1]
GT2
  MB901379_02186 (EpsH) [VDM88623.1]
  MB901379_03463 [VDM89877.1]
  MB901379_02149 (Arnc_2) [VDM88587.1]
  MB901379_02810 (Arnc_3) (fragment) [VDM89241.1]
  MB901379_04812 (Glft2) [VDM91195.1]
  MB901379_00885 [VDM87346.1]
  MB901379_02754 [VDM89185.1]
  MB901379_04772 (Glft1) [VDM91155.1]
  MB901379_04529 [VDM90920.1]
  MB901379_02184 [VDM88621.1]
  MB901379_00754 (Arnc_1) [VDM87219.1]
  MB901379_02166 (YfdH) [VDM88604.1]
  MB901379_02151 (PimF) [VDM88589.1]
  MB901379_01167 (WbbL) [VDM87623.1]
GT4
  MB901379_02937 (Pimb_2) [VDM89361.1]
  MB901379_00773 (MgtA) [VDM87238.1]
  MB901379_01929 (PimA) [VDM88367.1]
  MB901379_03688 (GlgA) [VDM90095.1]
  MB901379_00694 (Msha_1) [VDM87159.1]
  MB901379_04592 (Pimb_3) (fragment) [VDM90980.1]
  MB901379_01494 [VDM87943.1]
  MB901379_02704 (Msha_2) [VDM89137.1]
  MB901379_02418 (PimC) [VDM88852.1]
  MB901379_00381 (Pimb_1) [VDM86854.1]
GT20
  MB901379_04370 (OtsA) [VDM90761.1]
GT28
  MB901379_02907 (MurG) [VDM89333.1]
GT35
  MB901379_02367 (Malp_1) [VDM88801.1]
  MB901379_03534 (Malp_2) [VDM89947.1]
GT39
  MB901379_03939 (PmT) [VDM90341.1]
GT51
  MB901379_04576 (Pona1_2) [VDM90965.1]
  MB901379_00069 (Pona1_1) [VDM86550.1]
GT53
  MB901379_04793 (EmbC) [VDM91176.1]
  MB901379_04795 (EmbA) [VDM91178.1]
  MB901379_04796 (EmbB) [VDM91179.1]
GT81
  MB901379_03692 [VDM90099.1]
GT83
  MB901379_02271 [VDM88707.1]
GT85
  MB901379_04792 (AftA) (fragment) [VDM91175.1]
GT87
  MB901379_03744 (PimE) [VDM90151.1]
  MB901379_02930 [VDM89354.1]
GT89
  MB901379_04809 [VDM91192.1]
GT119
  MB901379_02908 (Ftsw_2) [VDM89334.1]
  MB901379_00033 (Ftsw_1) [VDM86515.1]
GTnc
  MB901379_04589 (Arnc_4) [VDM90977.1]
CE1
  MB901379_03991 (Fbpb_3) [VDM90392.1]
  MB901379_02570 (Fbpb_2) [VDM89003.1]
  MB901379_04807 (FbpD) [VDM91190.1]
  MB901379_04808 (FbpA) [VDM91191.1]
  MB901379_00247 (FbpC) [VDM86722.1]
  MB901379_01640 (Fbpb_1) [VDM88084.1]
CE4
  MB901379_01095 [VDM87551.1]
  MB901379_03827 (XynD) [VDM90231.1]
CE5
  MB901379_03407 [VDM89823.1]
  MB901379_02250 [VDM88687.1]
  MB901379_04678 [VDM91064.1]
  MB901379_00960 [VDM87421.1]
  MB901379_02691 [VDM89124.1]
  MB901379_00959 [VDM87420.1]
  MB901379_02713 [VDM89146.1]
CE9
  MB901379_01051 (NagA) [VDM87508.1]
CE14
  MB901379_03736 (Mshb_1) [VDM90143.1]
  MB901379_03842 (Mshb_2) [VDM90246.1]
CBM2
  MB901379_02730 (CelD) [VDM89162.1]
CBM2+CBM2+GH18
  MB901379_03731 (Chia_2) [VDM90138.1]
CBM2+GH12
  MB901379_04212 (ChtA) [VDM90610.1]
CBM13
  MB901379_03467 [VDM89881.1]
CBM48+GH13
  MB901379_02212 (TreZ) [VDM88649.1]
  MB901379_02214 (Glgx_1) [VDM88651.1]
  MB901379_03536 (GlgB) [VDM89949.1]
  MB901379_03127 (Glgx_2) [VDM89550.1]
CBM50+CBM50
  MB901379_03356 [VDM89775.1]